RNA biosynthesis > transcriptional regulation > Homeobox  transcription factor superfamily > transcription factor (zf-HD)
Daucus carota, MapMan bin assignment (PLAZA 5.0)

Identifier: 15.5.3.12
Parent bin: RNA biosynthesis > transcriptional regulation > Homeobox  transcription factor superfamily

Genes assigned to this bin (12):
DCAR_001728, DCAR_003455, DCAR_011099, DCAR_011100, DCAR_011126, DCAR_011127, DCAR_011129, DCAR_013495, DCAR_025374, DCAR_025947, DCAR_026051, DCAR_027413
